Ubiquinone biosynthesis in Lysobacter defluvii IMMIB APB-9 = DSM 18482

Class: Cofactor biosynthesis. Proteins placed by automatic annotation (unreviewed entries).

Member: 4-hydroxybenzoate polyprenyltransferase (EC 2.5.1.39). Genes: ubiA (N791_07590, A0A0A0M3M1)
  all-trans-octaprenyl diphosphate + 4-hydroxybenzoate = 4-hydroxy-3-(all-trans-octaprenyl)benzoate + diphosphate [RHEA:27782]
Member: 2-methoxy-6-polyprenyl-1,4-benzoquinol methylase (EC 2.1.1.201); demethylmenaquinone methyltransferase (EC 2.1.1.163). Genes: ubiE (N791_08465, A0A0A0M9Y4)
  a 2-methoxy-6-(all-trans-polyprenyl)benzene-1,4-diol + S-adenosyl-L-methionine = a 5-methoxy-2-methyl-3-(all-trans-polyprenyl)benzene-1,4-diol + S-adenosyl-L-homocysteine + H(+) [RHEA:28286]
  a 2-demethylmenaquinol + S-adenosyl-L-methionine = a menaquinol + S-adenosyl-L-homocysteine + H(+) [RHEA:42640]
Member: 3-demethylubiquinol 3-O-methyltransferase (EC 2.1.1.64); 2-polyprenyl-6-hydroxyphenol methylase (EC 2.1.1.222). Genes: ubiG (N791_02510, A0A0A0MAN0)
  a 3-demethylubiquinol + S-adenosyl-L-methionine = a ubiquinol + S-adenosyl-L-homocysteine + H(+) [RHEA:44380]
  a 3-(all-trans-polyprenyl)benzene-1,2-diol + S-adenosyl-L-methionine = a 2-methoxy-6-(all-trans-polyprenyl)phenol + S-adenosyl-L-homocysteine + H(+) [RHEA:31411]
Member: 3-demethoxyubiquinol 3-hydroxylase (EC 1.14.99.60). Genes: coq7 (N791_00605, A0A0A0M8T3)
  a 5-methoxy-2-methyl-3-(all-trans-polyprenyl)benzene-1,4-diol + AH2 + O2 = a 3-demethylubiquinol + A + H2O [RHEA:50908]
Other members. Genes: ubiV (N791_00505, A0A0A0M9L8), N791_05010 (A0A0A0MAA1), ubiK (N791_02885, A0A0A0MAP0), ubiU (N791_00500, A0A0A0MB43)
